One subsystem of EMBL GEMs Staphylococcus massiliensis CCUG 55927, a genome-scale metabolic model of Staphylococcus massiliensis CCUG 55927: 14 reactions and 6 genes.
The model file names no subsystems; reactions are grouped by the subsystem or pathway that their identifiers have in BiGG, VMH, KEGG or MetaCyc, so a group may be only a fragment of its pathway.

1. Cadmium (+2) transport in via permease (no H+)
   Cadmium [periplasm] -> Cadmium [cytosol]
   Genes: WP_002454666.1 or WP_009383113.1

2. Cobalt transport in via permease (no H+)
   Co2+ [periplasm] -> Co2+ [cytosol]
   Genes: WP_002454666.1 or WP_009383113.1

3. Cuprous Oxidase (Cu+1), EC 1.16.3
   4 Cu+ + 4 H+ + O2 -> 4 Cu2+ + 2 H2O  (periplasm)
   Genes: WP_017176652.1

4. Copper transport in via permease (no H+)
   Cu2+ [periplasm] -> Cu2+ [cytosol]
   Genes: WP_002454666.1 or WP_009383113.1

5. Potassium transport out via proton antiport (periplasm)
   Potassium [cytosol] + H+ [periplasm] -> H+ [cytosol] + Potassium [periplasm]
   Genes: WP_009382263.1

6. Manganese transport in via permease (no H+)
   Mn2+ [periplasm] -> Mn2+ [cytosol]
   Genes: WP_002454666.1 or WP_009383113.1

7. Sodium transport out via proton antiport (cytoplasm to periplasm)
   Sodium [cytosol] + H+ [periplasm] -> H+ [cytosol] + Sodium [periplasm]
   Genes: WP_009382263.1 or WP_017176732.1

8. Ammonia reversible transport (periplasm)
   Ammonium [periplasm] <-> Ammonium [cytosol]
   Genes: none (spontaneous)

9. O2 transport via diffusion (periplasm)
   O2 [periplasm] <-> O2 [cytosol]
   Genes: none (spontaneous)

10. Zinc transport in via permease (no H+)
   Zinc [periplasm] -> Zinc [cytosol]
   Genes: WP_002454666.1 or WP_009383113.1

11. Iron (II) transport via ABC system (periplasm)
   ATP [cytosol] + H2O [cytosol] + Fe2+ [periplasm] -> ADP [cytosol] + Fe2+ [cytosol] + H+ [cytosol] + Phosphate [cytosol]
   Genes: WP_017176472.1

12. Iron (Fe+2) transport out via proton antiport (periplasm)
   Fe2+ [cytosol] + H+ [periplasm] -> H+ [cytosol] + Fe2+ [periplasm]

13. Iron (+2) transport in via permease (no H+)
   Fe2+ [periplasm] -> Fe2+ [cytosol]
   Genes: WP_002454666.1 or WP_009383113.1

14. Ferroxidase, EC 1.16.3.1
   4 Fe2+ + 4 H+ + O2 -> 4 Fe3+ + 2 H2O  (periplasm)
   Genes: WP_017176652.1

Genes: WP_002454666.1, WP_009383113.1, WP_017176652.1, WP_017176472.1, WP_009382263.1, WP_017176732.1

Subsystem: Inorganic Ion Transport and Metabolism